# Protein translocation > chloroplast > outer envelope TOC translocation system

Organism: Manihot esculenta
Source: MapMan bin assignment (MapMan store resource 540)

Protein translocation > chloroplast > outer envelope TOC translocation system > translocation channel (Toc75-III) (1):
- LOC110620934 (protein TOC75-3, chloroplastic)

Protein translocation > chloroplast > outer envelope TOC translocation system > receptor GTPase (Toc90/120/132/159) (6):
- LOC110599925 (translocase of chloroplast 90, chloroplastic)
- LOC110618314 (translocase of chloroplast 90, chloroplastic)
- LOC110602146 (translocase of chloroplast 101, chloroplastic)
- LOC110610360 (translocase of chloroplast 101, chloroplastic)
- LOC110626780 (translocase of chloroplast 120, chloroplastic)
- manes.01g217200

Protein translocation > chloroplast > outer envelope TOC translocation system > receptor GTPase (Toc33/Toc34) (2):
- LOC110613902 (translocase of chloroplast 33, chloroplastic)
- LOC110615032 (translocase of chloroplast 33, chloroplastic)

Protein translocation > chloroplast > outer envelope TOC translocation system > preprotein receptor (Toc64-III) (2):
LOC110616651, LOC110631032

Protein translocation > chloroplast > outer envelope TOC translocation system > regulatory factor (Toc12) (2):
LOC110626966, LOC110612776

Protein translocation > chloroplast > outer envelope TOC translocation system > regulatory kinase (KOG1) (3):
- LOC110611823 (E3 ubiquitin-protein ligase KEG)
- manes.04g112200
- manes.16g122800

Identifier: 23.1.2
Parent bin: Protein translocation > chloroplast
Child terms with annotated genes: Protein translocation > chloroplast > outer envelope TOC translocation system > translocation channel (Toc75-III) (1); Protein translocation > chloroplast > outer envelope TOC translocation system > receptor GTPase (Toc90/120/132/159) (6); Protein translocation > chloroplast > outer envelope TOC translocation system > receptor GTPase (Toc33/Toc34) (2); Protein translocation > chloroplast > outer envelope TOC translocation system > preprotein receptor (Toc64-III) (2); Protein translocation > chloroplast > outer envelope TOC translocation system > regulatory factor (Toc12) (2); Protein translocation > chloroplast > outer envelope TOC translocation system > regulatory kinase (KOG1) (3)
